# O-Antigen repeat unit biosynthesis - Mucilaginibacter mali
KEGG pathway mmab00542
Organism: Mucilaginibacter mali (Prokaryotes > Bacteria > Bacteroidota > Mucilaginibacter)
Projected from a reference pathway through KEGG orthologs, so not all of it need apply to this organism.
Class: Metabolism > Glycan biosynthesis and metabolism

O-antigen is a repetitive glycan polymer synthesized as the most variable part in the lipopolysaccharide (LPS) biosynthesis (map00541). Structural diversity of O-antigen repeat units results from genetic diversity as summarized here for completely sequenced Escherichia coli genomes, many of which are for pathogenic strains.

## Genes
- HQ865_11870: undecaprenyl/decaprenyl-phosphate alpha-N-acetylglucosaminyl 1-phosphate transferase [K02851; EC 2.7.8.33, 2.7.8.35]
